Organism: Paenibacillus prosopidis. Proteins placed by automatic annotation (unreviewed entries).

Member: glucose-6-phosphate isomerase (EC 5.3.1.9). Genes: pgi (DFP97_119104, A0A368VRQ7), pgi (DFP97_103312, A0A368W6F0)
  alpha-D-glucose 6-phosphate = beta-D-fructose 6-phosphate [RHEA:11816]
Member: triose-phosphate isomerase (EC 5.3.1.1). Genes: tpiA (DFP97_107319, A0A368W162)
  D-glyceraldehyde 3-phosphate = dihydroxyacetone phosphate [RHEA:18585]
Member: phosphoenolpyruvate carboxykinase (ATP) (EC 4.1.1.49). Genes: pckA (DFP97_109244, A0A368VWQ9)
  oxaloacetate + ATP = phosphoenolpyruvate + ADP + CO2 [RHEA:18617]

Pathway: gluconeogenesis (carbohydrate biosynthesis) in Paenibacillus prosopidis.
